# RNA processing > pre-mRNA splicing > U2-type-intron-specific major spliceosome > U1 small nuclear ribonucleoprotein particle (snRNP) > accessory protein activities > pre-mRNA splicing factor (RBM25)

Organism: Trochodendron aralioides
Source: MapMan bin assignment (PLAZA 5.0)

Genes assigned to this bin (3):
- TAR629G1177
- TAR374G0217
- TAR622G0484

Identifier: 16.2.1.1.5.1
Parent bin: RNA processing > pre-mRNA splicing > U2-type-intron-specific major spliceosome > U1 small nuclear ribonucleoprotein particle (snRNP) > accessory protein activities
